Organism: Cucumis sativus L.
Source: MapMan bin assignment (PLAZA 5.0)

Genes assigned to this bin (1):
- CsaV3_6G008360

MapMan bin: Multi-process regulation > circadian clock system > core oscillator protein (LHY/CCA1)
Identifier: 27.1.1
Parent bin: Multi-process regulation > circadian clock system
